Histidine metabolism - Deinococcus geothermalis
KEGG pathway dge00340
Organism: Deinococcus geothermalis (Prokaryotes > Bacteria > Deinococcota > Deinococcus)
Projected from a reference pathway through KEGG orthologs, so not all of it need apply to this organism.
Class: Metabolism > Amino acid metabolism

Histidine biosynthesis, PRPP => histidine (module M00026, partly present)
1. 5-Phospho-alpha-D-ribose 1-diphosphate <=> 1-(5-Phospho-D-ribosyl)-ATP. 1-(5-Phospho-D-ribosyl)-ATP + Diphosphate <=> ATP + 5-Phospho-alpha-D-ribose 1-diphosphate (R01071, EC 2.4.2.17). Catalysed by ATP phosphoribosyltransferase: Dgeo_0782; ATP phosphoribosyltransferase regulatory subunit: Dgeo_0783.
2. 1-(5-Phospho-D-ribosyl)-ATP => Phosphoribosyl-AMP. 1-(5-Phospho-D-ribosyl)-ATP + H2O <=> Phosphoribosyl-AMP + Diphosphate (R04035, EC 3.6.1.31). Catalysed by phosphoribosyl-AMP cyclohydrolase / phosphoribosyl-ATP pyrophosphohydrolase: Dgeo_1901.
3. Phosphoribosyl-AMP => 5-(5-Phospho-D-ribosylaminoformimino)-1-(5-phosphoribosyl)-imidazole-4-carboxamide. Phosphoribosyl-AMP + H2O <=> 5-(5-Phospho-D-ribosylaminoformimino)-1-(5-phosphoribosyl)-imidazole-4-carboxamide (R04037, EC 3.5.4.19). Catalysed by phosphoribosyl-AMP cyclohydrolase / phosphoribosyl-ATP pyrophosphohydrolase: Dgeo_1901.
4. 5-(5-Phospho-D-ribosylaminoformimino)-1-(5-phosphoribosyl)-imidazole-4-carboxamide => N-(5'-Phospho-D-1'-ribulosylformimino)-5-amino-1-(5''-phospho-D-ribosyl)-4-imidazolecarboxamide. Reaction R04640. No gene is listed for this step.
5. N-(5'-Phospho-D-1'-ribulosylformimino)-5-amino-1-(5''-phospho-D-ribosyl)-4-imidazolecarboxamide => D-erythro-1-(Imidazol-4-yl)glycerol 3-phosphate. N-(5'-Phospho-D-1'-ribulosylformimino)-5-amino-1-(5''-phospho-D-ribosyl)-4-imidazolecarboxamide + L-Glutamine <=> D-erythro-1-(Imidazol-4-yl)glycerol 3-phosphate + 1-(5'-Phosphoribosyl)-5-amino-4-imidazolecarboxamide + L-Glutamate (R04558, EC 4.3.2.10). Catalysed by imidazole glycerol-phosphate synthase subunit HisF: Dgeo_1900; imidazole glycerol-phosphate synthase subunit HisH: Dgeo_0980.
6. D-erythro-1-(Imidazol-4-yl)glycerol 3-phosphate => 3-(Imidazol-4-yl)-2-oxopropyl phosphate. D-erythro-1-(Imidazol-4-yl)glycerol 3-phosphate <=> 3-(Imidazol-4-yl)-2-oxopropyl phosphate + H2O (R03457, EC 4.2.1.19). Catalysed by imidazoleglycerol-phosphate dehydratase: Dgeo_0979.
7. 3-(Imidazol-4-yl)-2-oxopropyl phosphate <=> L-Histidinol phosphate. L-Histidinol phosphate + 2-Oxoglutarate <=> 3-(Imidazol-4-yl)-2-oxopropyl phosphate + L-Glutamate (R03243, EC 2.6.1.9). Catalysed by histidinol-phosphate aminotransferase: Dgeo_0118, Dgeo_2875.
8. L-Histidinol phosphate => L-Histidinol. L-Histidinol phosphate + H2O <=> L-Histidinol + Orthophosphate (R03013, EC 3.1.3.15). Catalysed by histidinol-phosphatase (PHP family): Dgeo_1608.
9. L-Histidinol => L-Histidinal. L-Histidinol + NAD+ <=> L-Histidinal + NADH + H+ (R03012, EC 1.1.1.23). Catalysed by histidinol dehydrogenase: Dgeo_0584.
10. L-Histidinal => L-Histidine. L-Histidinal + H2O + NAD+ <=> L-Histidine + NADH + H+ (R01163, EC 1.1.1.23). Catalysed by histidinol dehydrogenase: Dgeo_0584.

Histidine degradation, histidine => N-formiminoglutamate => glutamate (module M00045, partly present)
1. L-Histidine => Urocanate. L-Histidine <=> Urocanate + Ammonia (R01168, EC 4.3.1.3). Catalysed by histidine ammonia-lyase: Dgeo_2730.
2. Urocanate => 4-Imidazolone-5-propanoate. 4-Imidazolone-5-propanoate <=> Urocanate + H2O (R02914, EC 4.2.1.49). Catalysed by urocanate hydratase: Dgeo_2735.
3. 4-Imidazolone-5-propanoate => N-Formimino-L-glutamate. 4-Imidazolone-5-propanoate + H2O <=> N-Formimino-L-glutamate (R02288, EC 3.5.2.7). Catalysed by imidazolonepropionase: Dgeo_2731.
4. N-Formimino-L-glutamate => N-Formyl-L-glutamate. Reaction R02286. No gene is listed for this step.
5. N-Formyl-L-glutamate => L-Glutamate. Reaction R00525. No gene is listed for this step.

Further reactions
* N-Methylhistamine => Methylimidazole acetaldehyde. N-Methylhistamine + H2O + Oxygen <=> Methylimidazole acetaldehyde + Ammonia + Hydrogen peroxide (R04674, EC 1.4.3.4). Catalysed by monoamine oxidase: Dgeo_1827.
